Organism: Tepidimonas charontis. Proteins placed by automatic annotation (unreviewed entries).

Sub-pathway: (S)-tetrahydrodipicolinate from L-aspartate
Step 1 of 4: aspartate kinase (EC 2.7.2.4). Genes: Tchar_01298 (A0A554XFC3)
  L-aspartate + ATP = 4-phospho-L-aspartate + ADP [RHEA:23776]
Step 2 of 4: aspartate-semialdehyde dehydrogenase (EC 1.2.1.11). Genes: asd (Tchar_02341, A0A554X5D2)
  L-aspartate 4-semialdehyde + phosphate + NADP(+) = 4-phospho-L-aspartate + NADPH + H(+) [RHEA:24284]
Step 3 of 4: 4-hydroxy-tetrahydrodipicolinate synthase (EC 4.3.3.7). Genes: dapA (Tchar_02307, A0A554X6D6)
  L-aspartate 4-semialdehyde + pyruvate = (2S,4S)-4-hydroxy-2,3,4,5-tetrahydrodipicolinate + H2O + H(+) [RHEA:34171]
Step 4 of 4: 4-hydroxy-tetrahydrodipicolinate reductase (EC 1.17.1.8). Genes: dapB (Tchar_01858, A0A554XB93)
  (S)-2,3,4,5-tetrahydrodipicolinate + NAD(+) + H2O = (2S,4S)-4-hydroxy-2,3,4,5-tetrahydrodipicolinate + NADH + H(+) [RHEA:35323]
  (S)-2,3,4,5-tetrahydrodipicolinate + NADP(+) + H2O = (2S,4S)-4-hydroxy-2,3,4,5-tetrahydrodipicolinate + NADPH + H(+) [RHEA:35331]

Sub-pathway: LL-2,6-diaminopimelate from (S)-tetrahydrodipicolinate (succinylase route)
Step 1 of 3: 2,3,4,5-tetrahydropyridine-2,6-dicarboxylate N-succinyltransferase (EC 2.3.1.117). Genes: dapD (Tchar_00456, A0A554XJ65)
  (S)-2,3,4,5-tetrahydrodipicolinate + succinyl-CoA + H2O = (S)-2-succinylamino-6-oxoheptanedioate + CoA [RHEA:17325]
Step 3 of 3: succinyl-diaminopimelate desuccinylase (EC 3.5.1.18). Genes: dapE_1 (Tchar_00458, A0A554XJA4)
  N-succinyl-(2S,6S)-2,6-diaminopimelate + H2O = (2S,6S)-2,6-diaminopimelate + succinate [RHEA:22608]

Sub-pathway: DL-2,6-diaminopimelate from LL-2,6-diaminopimelate
Step 1 of 1: diaminopimelate epimerase (EC 5.1.1.7). Genes: dapF (Tchar_00532, A0A554XIY2)
  (2S,6S)-2,6-diaminopimelate = meso-2,6-diaminopimelate [RHEA:15393]

Sub-pathway: L-lysine from DL-2,6-diaminopimelate
Step 1 of 1: diaminopimelate decarboxylase (EC 4.1.1.20). Genes: lysA (Tchar_00324, A0A554XJI7)
  meso-2,6-diaminopimelate + H(+) = L-lysine + CO2 [RHEA:15101]

Pathway: L-lysine biosynthesis via DAP pathway (amino-acid biosynthesis) in Tepidimonas charontis.
